Siroheme biosynthesis in Leptospirillum ferrodiazotrophum

Class: Porphyrin-containing compound metabolism. Proteins placed by automatic annotation (unreviewed entries).

Sub-pathway: sirohydrochlorin from precorrin-2
Step 1 of 1: precorrin-2 dehydrogenase (EC 1.3.1.76). Genes: UBAL3_94240003 (C6HYC6)
  precorrin-2 + NAD(+) = sirohydrochlorin + NADH + 2 H(+) [RHEA:15613]
